# Glycosaminoglycan biosynthesis - heparan sulfate / heparin - Danio rerio (zebrafish)
KEGG pathway dre00534
Organism: Danio rerio (zebrafish) (Eukaryotes > Animals > Fishes > Cypriniformes)
Genes are placed on KEGG's reference pathway by orthology. The organism may not use every step.
Class: Metabolism > Glycan biosynthesis and metabolism

Heparan sulfate (HS) and heparin (Hep) are glycosaminoglycans with repeating disaccharide units that consist of alternating residues of alpha-D-glucosamine (GlcN) and uronic acid, the latter being either beta-D-glucuronic acid (GlcA) or alpha-L-iduronic acid (IdoA). In these sugar residues, sulfation modification may be performed at various positions. Structural studies show that Hep possesses a higher degree of sulfation than HS. The biosynthesis of HS/Hep occurs with the addition of the first GlcNAc residue by EXTL3 glycosyltransferase after completion of tetrasaccharide linkage region attached to serine residue of a core protein. The chain polymeraization is then catalyzed by EXT1 and EXT2 transferases. As the chain polymerizes, HS/Hep undergoes a series of modification reactions including N-deacetylation, N-sulfation, epimerization, and subsequently O-sulfation. As final products of biosynthesis, HS is present in the form of hepran sulfate proteoglycan (HSPG) whereas Hep exists as a sugar chain without a core protein. The proteoglycan families with HS, as well as CS (chondroitin sulfate), DS (dermatan sulfate), and KS (keratan sulfate), are composed of two main types depending on the subcellular locations: cell membrane and extracellular matrix. HS/Hep has been shown to bind to a variety of molecules, such as growth factors, chemokines, morphogens, and extracellular matrix components.

Glycosaminoglycan biosynthesis, linkage tetrasaccharide (module M00057, complete in this genome):
1. [Protein]-L-serine => (Xyl)1 (Ser)1. UDP-D-xylose + [Protein]-L-serine <=> UDP + G00154 (R05925, EC 2.4.2.26). Catalysed by protein xylosyltransferase: xylt1 (560951), xylt2 (563446).
2. (Xyl)1 (Ser)1 => (Gal)1 (Xyl)1 (Ser)1. UDP-D-galactose + G00154 <=> UDP + G00155 (R05926, EC 2.4.1.133). Catalysed by xylosylprotein 4-beta-galactosyltransferase: b4galt7 (445022).
3. (Gal)1 (Xyl)1 (Ser)1 => (Gal)2 (Xyl)1 (Ser)1. UDP-D-galactose + G00155 <=> UDP + G00156 (R05927, EC 2.4.1.134). Catalysed by galactosylxylosylprotein 3-beta-galactosyltransferase: b3galt6 (572324).
4. (Gal)2 (Xyl)1 (Ser)1 => (Gal)2 (GlcA)1 (Xyl)1 (Ser)1. UDP-D-glucuronate + G00156 <=> UDP + G00157 (R05928, EC 2.4.1.135). Catalysed by galactosylgalactosylxylosylprotein 3-beta-glucuronosyltransferase 3: b3gat3 (192334).

Glycosaminoglycan biosynthesis, heparan sulfate backbone (module M00059, complete in this genome):
1. (Gal)2 (GlcA)1 (Xyl)1 (Ser)1 => (Gal)2 (GlcA)1 (GlcNAc)1 (Xyl)1 (Ser)1. UDP-N-acetyl-D-glucosamine + G00157 <=> UDP + G00162 (R05930, EC 2.4.1.223). Catalysed by alpha-1,4-N-acetylglucosaminyltransferase EXTL2: extl2 (558373); alpha-1,4-N-acetylglucosaminyltransferase EXTL3: extl3 (493783).
2. (Gal)2 (GlcA)1 (GlcNAc)1 (Xyl)1 (Ser)1 => (Gal)2 (GlcA)2 (GlcNAc)1 (Xyl)1 (Ser)1. UDP-D-glucuronate + G00162 <=> UDP + G00163 (R05935, EC 2.4.1.225). Catalysed by glucuronyl/N-acetylglucosaminyl transferase EXT1: 101885478, ext1a (497279), ext1b (497280), ext1c (497281); glucuronyl/N-acetylglucosaminyl transferase EXT2: ext2 (493780).
3. (Gal)2 (GlcA)2 (GlcNAc)1 (Xyl)1 (Ser)1 => (Gal)2 (GlcA)2 (GlcNAc)2 (Xyl)1 (Ser)1. UDP-N-acetyl-D-glucosamine + G00163 <=> UDP + G00164 (R05936, EC 2.4.1.224). Catalysed by alpha-1,4-N-acetylglucosaminyltransferase EXTL3: extl3.

Further reactions:
G00164 + UDP-D-glucuronate <=> G00165 + UDP (R10138, EC 2.4.1.225). Catalysed by glucuronyl/N-acetylglucosaminyl transferase EXT1: 101885478, ext1a, ext1b, ext1c; glucuronyl/N-acetylglucosaminyl transferase EXT2: ext2.
G00165 + UDP-N-acetyl-D-glucosamine <=> G13062 + UDP (R10139, EC 2.4.1.224). Catalysed by glucuronyl/N-acetylglucosaminyl transferase EXT1: 101885478, ext1a, ext1b, ext1c; glucuronyl/N-acetylglucosaminyl transferase EXT2: ext2.

Other genes on the map:
glceb (100007670): heparosan-N-sulfate-glucuronate 5-epimerase [K01793; EC 5.1.3.17]
hs3st3l (100008592): [heparan sulfate]-glucosamine 3-sulfotransferase 3 [K07809; EC 2.8.2.30]
hs2st1b (100151174): heparan sulfate 2-O-sulfotransferase HS2ST1 [K02513; EC 2.8.2.-]
ndst3 (100317129): heparan sulfate N-deacetylase/N-sulfotransferase NDST4 [K02579; EC 3.5.1.-, 2.8.2.8]
si:ch211-216b21.2 (100329339): [heparan sulfate]-glucosamine 3-sulfotransferase 3 [K07809; EC 2.8.2.30]
ndst1a (100329944): heparan sulfate N-deacetylase/N-sulfotransferase NDST1 [K02576; EC 3.5.1.-, 2.8.2.8]
hs6st2 (378450): heparan sulfate 6-O-sulfotransferase HS6ST2 [K08102; EC 2.8.2.-]
glcea (405776): heparosan-N-sulfate-glucuronate 5-epimerase [K01793; EC 5.1.3.17]
hs6st1a (553162): heparan sulfate 6-O-sulfotransferase HS6ST1 [K02514; EC 2.8.2.-]
hs3st1l1 (557111): [heparan sulfate]-glucosamine 3-sulfotransferase 1 [K01024; EC 2.8.2.23]
hs3st3b1b (558084): [heparan sulfate]-glucosamine 3-sulfotransferase 3 [K07809; EC 2.8.2.30]
hs3st1l2 (562344): [heparan sulfate]-glucosamine 3-sulfotransferase 1 [K01024; EC 2.8.2.23]
hs3st1 (565201): [heparan sulfate]-glucosamine 3-sulfotransferase 1 [K01024; EC 2.8.2.23]
hs6st3b (569353): heparan sulfate 6-O-sulfotransferase HS6ST3 [K08103; EC 2.8.2.-]
ndst1b (570459): heparan sulfate N-deacetylase/N-sulfotransferase NDST1 [K02576; EC 3.5.1.-, 2.8.2.8]
hs3st2 (571246): [heparan sulfate]-glucosamine 3-sulfotransferase 2 [K07808; EC 2.8.2.29]
hs3st3b1a (767708): [heparan sulfate]-glucosamine 3-sulfotransferase 3 [K07809; EC 2.8.2.30]
hs6st1b (791107): heparan sulfate 6-O-sulfotransferase HS6ST1 [K02514; EC 2.8.2.-]
hs2st1a (791188): heparan sulfate 2-O-sulfotransferase HS2ST1 [K02513; EC 2.8.2.-]
hs6st3a (792524): heparan sulfate 6-O-sulfotransferase HS6ST3 [K08103; EC 2.8.2.-]
ndst2a (793524): heparan sulfate N-deacetylase/N-sulfotransferase NDST2 [K02577; EC 3.5.1.-, 2.8.2.8]
ndst2b (798226): heparan sulfate N-deacetylase/N-sulfotransferase NDST2 [K02577; EC 3.5.1.-, 2.8.2.8]

Modules complete in this genome:
Glycosaminoglycan biosynthesis, linkage tetrasaccharide (M00057)
Glycosaminoglycan biosynthesis, heparan sulfate backbone (M00059)
